One subsystem of EMBL GEMs Cupriavidus pauculus KF709, a genome-scale metabolic model of Cupriavidus pauculus KF709: 12 reactions and 20 genes.
The model file names no subsystems; reactions are grouped by the subsystem or pathway that their identifiers have in BiGG, VMH, KEGG or MetaCyc, so a group may be only a fragment of its pathway.

- Cys-Gly + H2O → L-Cysteine + Glycine in the cytosol. Alanyl aminopeptidase (cys-gly) (EC 3.4.13.18), encoded by K8O84_RS04535 [WP_061952769_1] or K8O84_RS14055 [WP_061956034_1] or WP_061958480.1.
- L-Cysteine + H2O → Hydrogen sulfide + Ammonium + Pyruvate in the cytosol. Cysteine Desulfhydrase (EC 4.4.1.8), encoded by WP_061957008.1 or WP_061957501.1 or WP_061957956.1 or WP_061959553.1.
- O-Acetyl-L-serine + Hydrogen sulfide → Acetate + L-Cysteine + H+ in the cytosol. Cysteine synthase (EC 2.5.1.65), encoded by cysM [WP_061957591_1] or WP_061959762.1.
- L-Cysteine → L-Alanine + Sulfur in the cytosol. Cysteine desulfurase, encoded by K8O84_RS14055 [WP_061956034_1].
- ATP + GTP + H2O + Sulfate → Adenosine 5'-phosphosulfate + GDP + Phosphate + Diphosphate in the cytosol. Sulfate adenyltransferase (EC 2.7.7.4), encoded by tuf [WP_061956567_1] or (K8O84_RS04560 [WP_061952777_1] and WP_061952779.1).
- Adenosine 5'-phosphosulfate + ATP → ADP + H+ + 3'-Phosphoadenylyl sulfate in the cytosol. Adenylyl-sulfate kinase (EC 2.7.1.25), encoded by K8O84_RS23205 [WP_061955590_1] or (K8O84_RS04560 [WP_061952777_1] and WP_061952779.1).
- 3'-Phosphoadenylyl sulfate + Reduced thioredoxin → 2 H+ + Adenosine 3',5'-bisphosphate + Sulfite + Oxidized thioredoxin in the cytosol. Phosphoadenylyl-sulfate reductase (thioredoxin) (EC 1.8.4.8), encoded by WP_061955393.1 or trxA [WP_061959701_1].
- H2O + Adenosine 3',5'-bisphosphate → AMP + Phosphate in the cytosol. 3',5'-bisphosphate nucleotidase (EC 3.1.3.7), encoded by WP_061956997.1.
- Glutaredoxin (reduced) + 3'-Phosphoadenylyl sulfate → Glutaredoxin (oxidized) + 2 H+ + Adenosine 3',5'-bisphosphate + Sulfite in the cytosol. Phosphoadenylyl-sulfate reductase (glutaredoxin) (EC 1.8.4.8), encoded by grxD [WP_061953372_1] or grxC [WP_061957251_1].
- Acetyl-CoA + L-Serine ⇌ O-Acetyl-L-serine + Coenzyme A in the cytosol. Serine O-acetyltransferase (EC 2.3.1.30), encoded by cysE [WP_061956188_1].
- O-Acetyl-L-serine + Thiosulfate → Acetate + S-Sulfo-L-cysteine in the cytosol. O-acetyl-L-serine sulfhydrylase (EC 2.5.1.47), encoded by fliI [WP_061957923_1].
- 2 Reduced glutathione + S-Sulfo-L-cysteine → L-Cysteine + Oxidized glutathione + H+ + Sulfite in the cytosol. S-sulfo-L-cysteine sulfite lyase, no gene assigned.

Subsystem: Cysteine Metabolism